# Protein biosynthesis > translation initiation > Pre-Initiation Complex (PIC) module > eIF3 mRNA-to-PIC binding complex > component eIF3k

Organism: Trifolium pratense
Source: MapMan bin assignment (PLAZA 5.0)

Genes assigned to this bin (1):
- TPR.G12577

Identifier: 17.4.1.3.11
Parent bin: Protein biosynthesis > translation initiation > Pre-Initiation Complex (PIC) module > eIF3 mRNA-to-PIC binding complex
